EMBL GEMs Actinomyces urinae Marseille P2225: Reactions with no subsystem
Organism: Actinomyces urinae Marseille P2225
10 reactions and 7 genes.

- (S)-2-Acetolactate + H+ + NADPH -> (R)-2,3-Dihydroxy-3-methylbutanoate + NADP+ in the cytosol. Acetohydroxy acid isomeroreductase (EC 1.1.1.86), encoded by WP_072340274.1.
- CTP + 3-Deoxy-D-manno-2-octulosonate -> CMP-3-deoxy-D-manno-octulosonate + Diphosphate in the cytosol. KDOCT (EC 2.7.7.38), no gene assigned.
- Nicotinate D-ribonucleotide + Diphosphate <-> H+ + Nicotinate + 5-Phospho-alpha-D-ribose 1-diphosphate in the cytosol. Nicotinate phosphoribosyltransferase, encoded by WP_072340653.1.
- H+ + NADH + O2 -> Hydrogen peroxide + NAD+ in the cytosol. NADH oxidase (EC 1.6.3.3), encoded by WP_072343059.1 and WP_072343062.1.
- 3-Phospho-D-glyceroyl phosphate + ADP <-> 3-Phospho-D-glycerate + ATP in the cytosol. Phosphoglycerate kinase, encoded by WP_072341575.1.
- 3-Phospho-D-glycerate <-> D-Glycerate 2-phosphate in the cytosol. Phosphoglycerate mutase (EC 5.4.2.12), encoded by WP_072341143.1.
- CoA + Pyruvate + Ferredoxin (oxidized form 4:2) <-> Acetyl-CoA + CO2 + H+ + Ferredoxin (reduced form 4:2) in the cytosol. Pyruvate synthase, no gene assigned.
- D-Glucose 6-phosphate + H2O -> D-Glucose + Phosphate in the cytosol. PPGKr (EC 3.1.3.9), encoded by WP_072340434.1.
- 2 Reduced glutathione + S-Sulfo-L-cysteine <-> L-Cysteine + Oxidized glutathione + H+ + Sulfite in the cytosol. SCYSSL, no gene assigned.
- 0.000215957 10-Formyltetrahydrofolate + 0.497466 L-Alanine + 0.000215957 S-Adenosyl-L-methionine + 0.286451 L-Arginine + 0.233442 L-Asparagine + 0.233442 L-Aspartate + 52.4155 ATP + 0.00504062 Calcium + 0.00504062 Chloride + 0.000557809 CoA + 9.68419e-05 Co2+ + 0.129292 CTP + 0.000686609 Cu2+ + 0.0886878 L-Cysteine + 0.0253397 DATP + 0.0261638 DCTP + 0.0261638 DGTP + 0.0253397 DTTP + 0.000215957 FAD + 0.00650293 Fe2+ + 0.00756142 Fe3+ + 0.254849 L-Glutamine + 0.254849 L-Glutamate + 0.59329 Glycine + 0.208303 GTP + 47.0666 H2O + 0.0917461 L-Histidine + 0.281354 L-Isoleucine + 0.189029 Potassium + 0.436303 L-Leucine + 0.332324 L-Lysine + 0.148832 L-Methionine + 0.00840103 Magnesium + 0.000215957 5,10-Methylenetetrahydrofolate + 0.000669178 Mn2+ + 9.68419e-05 Menaquinol 8 + 0.00177318 NAD+ + 0.000432883 NADP+ + 0.179414 L-Phenylalanine + 0.214074 L-Proline + 0.000215957 Pyridoxal 5'-phosphate + 0.000215957 Riboflavin + 0.208977 L-Serine + 0.004201 Sulfate + 0.000215957 5,6,7,8-Tetrahydrofolate + 0.000215957 Thiamine diphosphate + 0.245675 L-Threonine + 0.0550478 L-Tryptophan + 0.133541 L-Tyrosine + 0.0968419 Undecaprenyl-diphospho-N-acetylmuramoyl-(N-acetylglucosamine)-L-ala-D-glu-meso-2,6-diaminopimeloyl-D-ala-D-ala + 0.139553 UTP + 0.409798 L-Valine + 0.000330231 Zinc -> 52.2462 ADP + 52.2462 H+ + 52.242 Phosphate + 0.749462 Diphosphate in the cytosol. Biomass reaction, no gene assigned.

Genes: WP_072340274.1, WP_072340653.1, WP_072343059.1, WP_072343062.1, WP_072341575.1, WP_072341143.1, WP_072340434.1